Vesicle trafficking > post-Golgi trafficking > target membrane fusion > membrane fusion complexes
Oryza sativa ssp. indica, MapMan bin assignment (PLAZA 5.0)

Identifier: 22.3.5.1
Parent bin: Vesicle trafficking > post-Golgi trafficking > target membrane fusion
Child terms with annotated genes: Vesicle trafficking > post-Golgi trafficking > target membrane fusion > membrane fusion complexes > Qa-type SNARE components (14); Vesicle trafficking > post-Golgi trafficking > target membrane fusion > membrane fusion complexes > Qb-type SNARE components (10); Vesicle trafficking > post-Golgi trafficking > target membrane fusion > membrane fusion complexes > Qbc-type SNARE components (3); Vesicle trafficking > post-Golgi trafficking > target membrane fusion > membrane fusion complexes > Qc-type SNARE components (12); Vesicle trafficking > post-Golgi trafficking > target membrane fusion > membrane fusion complexes > R-type SNARE longin components (14); Vesicle trafficking > post-Golgi trafficking > target membrane fusion > membrane fusion complexes > non-SNARE-type phytolongin (1)

Vesicle trafficking > post-Golgi trafficking > target membrane fusion > membrane fusion complexes > Qa-type SNARE components (14):
OsR498G0100268100.01, OsR498G0100570800.01, OsR498G0203201200.01, OsR498G0204609600.01, OsR498G0307007300.01, OsR498G0408952100.01, OsR498G0611513200.01, OsR498G0611687600.01, OsR498G0611882900.01, OsR498G0612863300.01, OsR498G0713575400.01, OsR498G0714480300.01, OsR498G1220960500.01, OsR498G1221069000.01

Vesicle trafficking > post-Golgi trafficking > target membrane fusion > membrane fusion complexes > Qb-type SNARE components (10):
- OsR498G0306696800.01
- OsR498G0101341300.01
- OsR498G0101858100.01
- OsR498G0613303400.01
- OsR498G0714828500.01
- OsR498G0816170600.01
- OsR498G0101340800.01
- OsR498G0202883300.01
- OsR498G0917456800.01
- OsR498G0204458200.01

Vesicle trafficking > post-Golgi trafficking > target membrane fusion > membrane fusion complexes > Qbc-type SNARE components (3):
OsR498G0203643200.01 OsR498G0203985500.01 OsR498G0305446300.01

Vesicle trafficking > post-Golgi trafficking > target membrane fusion > membrane fusion complexes > Qc-type SNARE components (12):
- OsR498G0101782000.01
- OsR498G0102748600.01
- OsR498G0202859000.01
- OsR498G0205021700.01
- OsR498G0305140800.01
- OsR498G0305356700.01
- OsR498G0511311300.01
- OsR498G0714625600.01
- OsR498G0815624100.01
- OsR498G0816620200.01
- OsR498G0917242500.01
- OsR498G1119478500.01

Vesicle trafficking > post-Golgi trafficking > target membrane fusion > membrane fusion complexes > R-type SNARE longin components (14):
- OsR498G0816605000.01
- OsR498G0611789000.01
- OsR498G0204962700.01
- OsR498G0100492200.01
- OsR498G0611708000.01
- OsR498G0307186400.01
- OsR498G1018161800.01
- OsR498G0713681100.01
- OsR498G0102400700.01
- OsR498G0307227300.01
- OsR498G1222185500.01
- OsR498G0713886300.01
- OsR498G0305284300.01
- OsR498G0102750400.01

Vesicle trafficking > post-Golgi trafficking > target membrane fusion > membrane fusion complexes > non-SNARE-type phytolongin (1):
OsR498G0815055200.01
